Menaquinone biosynthesis in Flagellimonas alvinocaridis

Class: Quinol/quinone metabolism. Proteins placed by automatic annotation (unreviewed entries).

Sub-pathway: menaquinol from 1,4-dihydroxy-2-naphthoate
Step 1 of 2: 1,4-dihydroxy-2-naphthoate polyprenyltransferase (EC 2.5.1.74). Genes: menA (EZV76_14640, A0A4S8RL44)
  an all-trans-polyprenyl diphosphate + 1,4-dihydroxy-2-naphthoate + H(+) = a 2-demethylmenaquinol + CO2 + diphosphate [RHEA:26478]
Step 2 of 2: demethylmenaquinone methyltransferase (EC 2.1.1.163). Genes: ubiE (EZV76_10155, A0A4S8RVB8)
  a 2-demethylmenaquinol + S-adenosyl-L-methionine = a menaquinol + S-adenosyl-L-homocysteine + H(+) [RHEA:42640]

Not placed at a step:
Member: 2-succinyl-5-enolpyruvyl-6-hydroxy-3-cyclohexene-1-carboxylic-acid synthase (EC 2.2.1.9). Genes: menD (EZV76_14620, A0A4S8RJ26)
  isochorismate + 2-oxoglutarate + H(+) = 5-enolpyruvoyl-6-hydroxy-2-succinyl-cyclohex-3-ene-1-carboxylate + CO2 [RHEA:25593]
Member: 1,4-dihydroxy-2-naphthoyl-CoA synthase (EC 4.1.3.36). Genes: menB (EZV76_16025, A0A4S8RHU0)
  2-succinylbenzoyl-CoA + H(+) = 1,4-dihydroxy-2-naphthoyl-CoA + H2O [RHEA:26562]
